Protoporphyrin-IX biosynthesis in Nonomuraea montanisoli

Class: Porphyrin-containing compound metabolism. Proteins placed by automatic annotation (unreviewed entries).

Sub-pathway: 5-aminolevulinate from L-glutamyl-tRNA(Glu)
Step 1 of 2: glutamyl-tRNA reductase (EC 1.2.1.70). Genes: hemA (HTZ77_19870, A0A7Y6I8M8)
  (S)-4-amino-5-oxopentanoate + tRNA(Glu) + NADP(+) = L-glutamyl-tRNA(Glu) + NADPH + H(+) [RHEA:12344]
Step 2 of 2: glutamate-1-semialdehyde 2,1-aminomutase (EC 5.4.3.8). Genes: hemL (HTZ77_19930, A0A7Y6I8W8)
  (S)-4-amino-5-oxopentanoate = 5-aminolevulinate [RHEA:14265]

Sub-pathway: coproporphyrinogen-III from 5-aminolevulinate
Step 1 of 4: porphobilinogen synthase (EC 4.2.1.24). Genes: hemB (HTZ77_05010, A0A7Y6I309), hemB (HTZ77_19885, A0A7Y6M3W5)
  2 5-aminolevulinate = porphobilinogen + 2 H2O + H(+) [RHEA:24064]
Step 4 of 4: uroporphyrinogen decarboxylase (EC 4.1.1.37). Genes: hemE (HTZ77_06025, A0A7Y6M1E9)
  uroporphyrinogen III + 4 H(+) = coproporphyrinogen III + 4 CO2 [RHEA:19865]
